Oxidative phosphorylation in Corynebacterium occultum

Class: Energy metabolism. Proteins placed by automatic annotation (unreviewed entries).

Member: cytochrome-c oxidase (EC 7.1.1.9). Genes: ctaD2 (COCCU_13020, A0A6B8VWI9), ctaD1 (COCCU_11270, A0A6B8WA68)
  4 Fe(II)-[cytochrome c] + O2 + 8 H(+)(in) = 4 Fe(III)-[cytochrome c] + 2 H2O + 4 H(+)(out) [RHEA:11436]
